L-histidine biosynthesis in Halomonas campaniensis

Class: Amino-acid biosynthesis. Proteins placed by automatic annotation (unreviewed entries).

Sub-pathway: L-histidine from 5-phospho-alpha-D-ribose 1-diphosphate
Step 1 of 9: ATP phosphoribosyltransferase (EC 2.4.2.17). Genes: hisG (JI62_02090, A0A246S4M3), hisG (BDK63_000838, A0A7W5K1C5)
  1-(5-phospho-beta-D-ribosyl)-ATP + diphosphate = 5-phospho-alpha-D-ribose 1-diphosphate + ATP [RHEA:18473]
Step 2 of 9: phosphoribosyl-ATP diphosphatase (EC 3.6.1.31). Genes: hisE (JI62_06340, A0A246S2D7), hisE (BDK63_001505, A0A7W5PAI4)
  1-(5-phospho-beta-D-ribosyl)-ATP + H2O = 1-(5-phospho-beta-D-ribosyl)-5'-AMP + diphosphate + H(+) [RHEA:22828]
Step 3 of 9: phosphoribosyl-AMP cyclohydrolase (EC 3.5.4.19); phosphoribosyl-ATP diphosphatase (EC 3.6.1.31). Genes: hisI (JI62_17535, A0A246RVG3), hisI (BDK63_001326, A0A7W5K278)
  1-(5-phospho-beta-D-ribosyl)-5'-AMP + H2O = 1-(5-phospho-beta-D-ribosyl)-5-[(5-phospho-beta-D-ribosylamino)methylideneamino]imidazole-4-carboxamide [RHEA:20049]
  1-(5-phospho-beta-D-ribosyl)-ATP + H2O = 1-(5-phospho-beta-D-ribosyl)-5'-AMP + diphosphate + H(+) [RHEA:22828]
Step 4 of 9: 1-(5-phosphoribosyl)-5-[(5-phosphoribosylamino)methylideneamino]imidazole-4-carboxamide isomerase (EC 5.3.1.16). Genes: hisA (JI62_05985, A0A246S2F1), hisA (BDK63_003443, A0A7W5K5V9)
  1-(5-phospho-beta-D-ribosyl)-5-[(5-phospho-beta-D-ribosylamino)methylideneamino]imidazole-4-carboxamide = 5-[(5-phospho-1-deoxy-D-ribulos-1-ylimino)methylamino]-1-(5-phospho-beta-D-ribosyl)imidazole-4-carboxamide [RHEA:15469]
Step 5 of 9: imidazole glycerol-phosphate synthase (EC 4.3.2.10). Genes: hisF (JI62_05990, A0A246S2F7), hisF (BDK63_003442, A0A7W5K603)
  5-[(5-phospho-1-deoxy-D-ribulos-1-ylimino)methylamino]-1-(5-phospho-beta-D-ribosyl)imidazole-4-carboxamide + L-glutamine = D-erythro-1-(imidazol-4-yl)glycerol 3-phosphate + 5-amino-1-(5-phospho-beta-D-ribosyl)imidazole-4-carboxamide + L-glutamate + H(+) [RHEA:24793]
Step 5 of 9: imidazole glycerol-phosphate synthase (EC 4.3.2.10); glutaminase (EC 3.5.1.2). Genes: hisH (JI62_05980, A0A246S2F5), hisH (BDK63_003444, A0A7W5K5W6)
  5-[(5-phospho-1-deoxy-D-ribulos-1-ylimino)methylamino]-1-(5-phospho-beta-D-ribosyl)imidazole-4-carboxamide + L-glutamine = D-erythro-1-(imidazol-4-yl)glycerol 3-phosphate + 5-amino-1-(5-phospho-beta-D-ribosyl)imidazole-4-carboxamide + L-glutamate + H(+) [RHEA:24793]
  L-glutamine + H2O = L-glutamate + NH4(+) [RHEA:15889]
Step 6 of 9: imidazoleglycerol-phosphate dehydratase (EC 4.2.1.19). Genes: hisB (JI62_05975, A0A246S2G6), hisB (BDK63_003445, A0A7W5K620)
  D-erythro-1-(imidazol-4-yl)glycerol 3-phosphate = 3-(imidazol-4-yl)-2-oxopropyl phosphate + H2O [RHEA:11040]
Step 7 of 9: histidinol-phosphate transaminase (EC 2.6.1.9). Genes: hisC (JI62_06030, A0A246S2G1), hisC (BDK63_003432, A0A7W5K6Y3)
  L-histidinol phosphate + 2-oxoglutarate = 3-(imidazol-4-yl)-2-oxopropyl phosphate + L-glutamate [RHEA:23744]
Step 9 of 9: histidinol dehydrogenase (EC 1.1.1.23). Genes: hisD (JI62_02095, A0A246S6B2), hisD (BDK63_000839, A0A7W5K129)
  L-histidinol + 2 NAD(+) + H2O = L-histidine + 2 NADH + 3 H(+) [RHEA:20641]

Not placed at a step:
Other members. Genes: hisZ (JI62_01875, A0A246S4J7), hisZ (BDK63_002087, A0A7W5PB17)
